A KEGG organism pathway
Organism: Stieleria maiorica (Prokaryotes > Bacteria > Planctomycetota > Stieleria)
Projected from a reference pathway through KEGG orthologs, so not all of it need apply to this organism.

## Reaction sequence 1
(1) Propanoyl-CoA => (S)-Methylmalonyl-CoA. ATP + Propanoyl-CoA + HCO3- <=> ADP + Orthophosphate + (S)-Methylmalonyl-CoA (R01859, EC 6.4.1.3). Catalysed by propionyl-CoA carboxylase alpha subunit: accA1 (Mal15_48290); propionyl-CoA carboxylase beta subunit: accD5 (Mal15_48300).
(2) (S)-Methylmalonyl-CoA => (R)-Methylmalonyl-CoA. (R)-Methylmalonyl-CoA <=> (S)-Methylmalonyl-CoA (R02765, EC 5.1.99.1). Catalysed by methylmalonyl-CoA/ethylmalonyl-CoA epimerase: Mal15_36340, Mal15_48420.
(3) (R)-Methylmalonyl-CoA <=> Succinyl-CoA (R00833, EC 5.4.99.2). Catalysed by methylmalonyl-CoA mutase: mutA (Mal15_48430), mutB (Mal15_48440); methylmalonyl-CoA mutase, N-terminal domain: scpA_2 (Mal15_56650).

## Reaction sequence 2 (genes listed for only part of it)
(1) D-Ribulose 1,5-bisphosphate => 2-Phosphoglycolate + 3-Phospho-D-glycerate. Reaction R03140. No gene is listed for this step.
(2) 2-Phosphoglycolate => Glycolate. Reaction R01334. No gene is listed for this step.
(3) Glycolate + Oxygen <=> Glyoxylate + Hydrogen peroxide (R00475, EC 1.1.3.15). Catalysed by glycolate dehydrogenase FAD-linked subunit: Mal15_21770; glycolate dehydrogenase FAD-binding subunit: Mal15_21780; glycolate dehydrogenase iron-sulfur subunit: lutA_1 (Mal15_21790).
(4) Hydrogen peroxide => Oxygen. 2 Hydrogen peroxide <=> Oxygen + 2 H2O (R00009, EC 1.11.1.6). Catalysed by catalase: katA (Mal15_18800).
(5) From the product of step 3: Glyoxylate + L-Glutamate => 2-Oxoglutarate + Glycine. Glycine + 2-Oxoglutarate <=> Glyoxylate + L-Glutamate (R00372, EC 2.6.1.44). Catalysed by alanine-glyoxylate transaminase / serine-glyoxylate transaminase / serine-pyruvate transaminase: pucG (Mal15_21760).
  Alternative to step 5: Glyoxylate => Glycine. L-Alanine + Glyoxylate <=> Pyruvate + Glycine (R00369, EC 2.6.1.44). Catalysed by alanine-glyoxylate transaminase / serine-glyoxylate transaminase / serine-pyruvate transaminase: pucG.
(6) Glycine => L-Serine. 5,10-Methylenetetrahydrofolate + Glycine + H2O <=> Tetrahydrofolate + L-Serine (R00945, EC 2.1.2.1). Catalysed by glycine hydroxymethyltransferase: glyA (Mal15_56960).
(7) L-Serine + Glyoxylate <=> Hydroxypyruvate + Glycine (R00588, EC 2.6.1.45). Catalysed by alanine-glyoxylate transaminase / serine-glyoxylate transaminase / serine-pyruvate transaminase: pucG.
(8) Hydroxypyruvate => D-Glycerate. D-Glycerate + NAD+ <=> Hydroxypyruvate + NADH + H+ (R01388, EC 1.1.1.26). Catalysed by glyoxylate reductase: Mal15_37500.
(9) D-Glycerate => 3-Phospho-D-glycerate. Reaction R01514. No gene is listed for this step.
(10) From the product of step 7: Glycine => Ammonia. Glycine + Tetrahydrofolate + NAD+ <=> 5,10-Methylenetetrahydrofolate + Ammonia + CO2 + NADH + H+ (R01221, EC 1.4.1.27). Catalysed by glycine cleavage system P protein (glycine dehydrogenase): gcvP (Mal15_04960); dihydrolipoyl dehydrogenase: lpd_1 (Mal15_51930), lpdA (Mal15_52160); glycine cleavage system T protein (aminomethyltransferase): gcvT (Mal15_66430); glycine cleavage system H protein: gcvH_1 (Mal15_39610), gcvH_2 (Mal15_66420).

## Reaction sequence 3 (genes listed for only part of it)
(1) Acetyl-CoA + Oxaloacetate <=> Citrate. Citrate + CoA <=> Acetyl-CoA + H2O + Oxaloacetate (R00351, EC 2.3.3.1). Catalysed by citrate synthase: gltA2_2 (Mal15_47640), gltA2_1 (Mal15_04780).
(2) Citrate <=> cis-Aconitate. Citrate <=> cis-Aconitate + H2O (R01325, EC 4.2.1.3). Catalysed by aconitate hydratase: acoA (Mal15_18620), acn (Mal15_25890), hacA (Mal15_54020).
(3) cis-Aconitate <=> Isocitrate. Isocitrate <=> cis-Aconitate + H2O (R01900, EC 4.2.1.3). Catalysed by aconitate hydratase: acoA, acn, hacA.
(4) Isocitrate => Glyoxylate. Reaction R00479. No gene is listed for this step.
(5) Acetyl-CoA + Glyoxylate => (S)-Malate. Reaction R00472 or R00473 then R10612. No gene is listed for this step.
(6) (S)-Malate <=> Oxaloacetate. (S)-Malate + NAD+ <=> Oxaloacetate + NADH + H+ (R00342, EC 1.1.1.37). Catalysed by malate dehydrogenase: mdh_1 (Mal15_13220).

## Further reactions
  Acetyl-CoA => Acetoacetyl-CoA. 2 Acetyl-CoA <=> CoA + Acetoacetyl-CoA (R00238, EC 2.3.1.16, 2.3.1.9). Catalysed by acetyl-CoA C-acetyltransferase: thlA (Mal15_28960), bktB (Mal15_48370).
  Acetoacetyl-CoA => (R)-3-Hydroxybutanoyl-CoA. (R)-3-Hydroxybutanoyl-CoA + NADP+ <=> Acetoacetyl-CoA + NADPH + H+ (R01977, EC 1.1.1.36). Catalysed by acetoacetyl-CoA reductase: fabG_7 (Mal15_48380).
  (2S)-Ethylmalonyl-CoA <=> (2R)-Ethylmalonyl-CoA (R09979, EC 5.1.99.1). Catalysed by methylmalonyl-CoA/ethylmalonyl-CoA epimerase: Mal15_36340, Mal15_48420.
  D-Ribulose 1-phosphate <=> Glycerone phosphate + Glycolaldehyde (R12696, EC 4.1.2.-). Catalysed by ribulose 1-phosphate aldolase: fucA (Mal15_43710).
  Glycolate => Glyoxylate. Glycolate + Acceptor <=> Glyoxylate + Reduced acceptor (R00476, EC 1.1.99.14). Catalysed by glycolate dehydrogenase FAD-linked subunit: Mal15_21770; glycolate dehydrogenase FAD-binding subunit: Mal15_21780; glycolate dehydrogenase iron-sulfur subunit: lutA_1.
  Glycolate <=> Glyoxylate. Glycolate + NAD+ <=> Glyoxylate + NADH + H+ (R00717, EC 1.1.1.26). Catalysed by glyoxylate reductase: Mal15_37500.
  L-Glutamate => L-Glutamine. ATP + L-Glutamate + Ammonia <=> ADP + Orthophosphate + L-Glutamine (R00253, EC 6.3.1.2). Catalysed by glutamine synthetase: glnA (Mal15_44450), glnII (Mal15_00910).
  Hydroxypyruvate <=> 2-Hydroxy-3-oxopropanoate (R01394, EC 5.3.1.22). Catalysed by hydroxypyruvate isomerase: hyi_2 (Mal15_23040), hyi_1 (Mal15_03960).
  D-Glycerate => 2-Phospho-D-glycerate. D-Glycerate + ATP <=> 2-Phospho-D-glycerate + ADP (R08572, EC 2.7.1.165). Catalysed by glycerate 2-kinase: garK (Mal15_14230).
  Acetate => Acetyl-CoA. ATP + Acetate + CoA <=> AMP + Diphosphate + Acetyl-CoA (R00235, EC 6.2.1.1). Catalysed by acetyl-CoA synthetase: acsA_1 (Mal15_31340).
  4-Hydroxy-2-oxoglutarate <=> Pyruvate + Glyoxylate (R00470, EC 4.1.3.42). Catalysed by 2-dehydro-3-deoxyphosphogluconate aldolase / (4S)-4-hydroxy-2-oxoglutarate aldolase: eda_1 (Mal15_15900), eda_2 (Mal15_65310).
  N-Formylderivatives => Formate. 10-Formyltetrahydrofolate + H2O <=> Formate + Tetrahydrofolate (R00944, EC 3.5.1.10). Catalysed by formyltetrahydrofolate deformylase: purU (Mal15_02900).

Name of this pathway: Glyoxylate and dicarboxylate metabolism - Stieleria maiorica
KEGG pathway smam00630
Class: Metabolism > Carbohydrate metabolism

## Modules complete in this genome
  Propanoyl-CoA metabolism, propanoyl-CoA => succinyl-CoA (M00741)
  Glycine cleavage system (M00621)
